Clusters of the STRING functional association network
Organism: Cavia porcellus

Processing of SMDT1, and Rhomboid serine protease: PHB, LOC100733451, MICU1, Mcub, STOML1, BCS1L, SPG7, MAIP1, MICU2, RHBDF1, MICU3, RHBDF2, SLC25A23, STOML2, Parl, MCUR1, MCU, RHBDL2, PHB2, PLEKHF1, AFG3L2, LOC101789248, STOM, SMDT1
Processing of SMDT1, and Rhomboid serine protease: PHB, LOC100733451, STOML1, BCS1L, SPG7, MAIP1, RHBDF1, RHBDF2, STOML2, Parl, RHBDL2, PHB2, AFG3L2, LOC101789248, STOM
Processing of SMDT1: PHB, LOC100733451, SPG7, MAIP1, STOML2, Parl, PHB2, AFG3L2, LOC101789248, STOM
m-AAA complex, and Prohibitin: PHB, LOC100733451, SPG7, PHB2, AFG3L2
Uniplex complex: MICU1, Mcub, MICU2, MCU, SMDT1
MICOS complex, and Calcium export from the mitochondrion: Apoo, DNAJC11, MICOS10, LETM1, IMMT, CHCHD2, CHCHD10, MICOS13, CHCHD5, ZMYND11, CHCHD3, ENSCPOP00000025801, APOOL, TMEM11, CHCHD6, COTL1
MICOS complex: Apoo, DNAJC11, MICOS10, IMMT, CHCHD2, CHCHD10, MICOS13, CHCHD3, ENSCPOP00000025801, APOOL, CHCHD6
MICOS complex: MICOS10, IMMT, CHCHD3, APOOL, CHCHD6
Iron-sulfur cluster assembly, and Heme metabolic process: NARF, GLRX5, BLVRB, Glrx3, HMOX2, FXN, LIAS, ABCB6, UROS, ENDOV, HMBS, ABCE1, ALAD, CIAO2B, NUBP2, BLVRA, NDOR1, CIAO3, NUBPL, BOLA1, ABCB7, ISCU, MOCOS, LIPT1, FECH, HSCB, Nfs1, H0W0H8_CAVPO, NUBP1, SCLY, SLC2A10, LIPT2, HMOX1, UROD, NFU1, CIAO2A, LTO1, CPOX, Lyrm4, ENSCPOP00000025134, Isca1, GFOD1, Bola2b, IBA57, CIAO1, ENSCPOP00000027472, MMS19, SLC25A38, ENSCPOP00000028454, YAE1, GFOD2, PPOX, ISCA2, CIAPIN1, BOLA3, ART3
Iron-sulfur cluster assembly, and Lipoic acid metabolism: NARF, GLRX5, Glrx3, FXN, LIAS, ABCE1, CIAO2B, NUBP2, NDOR1, CIAO3, NUBPL, BOLA1, ABCB7, ISCU, MOCOS, LIPT1, HSCB, Nfs1, H0W0H8_CAVPO, NUBP1, SCLY, LIPT2, NFU1, CIAO2A, LTO1, Lyrm4, ENSCPOP00000025134, Isca1, Bola2b, IBA57, CIAO1, ENSCPOP00000027472, MMS19, YAE1, ISCA2, CIAPIN1, BOLA3, ART3
Iron-sulfur cluster assembly: NARF, GLRX5, Glrx3, FXN, CIAO2B, NUBP2, NDOR1, CIAO3, NUBPL, BOLA1, ABCB7, ISCU, MOCOS, HSCB, Nfs1, NUBP1, SCLY, NFU1, CIAO2A, Lyrm4, ENSCPOP00000025134, Isca1, Bola2b, IBA57, CIAO1, ENSCPOP00000027472, MMS19, ISCA2, CIAPIN1, BOLA3
Iron-sulfur cluster assembly: GLRX5, Glrx3, FXN, NDOR1, BOLA1, ISCU, MOCOS, HSCB, Nfs1, SCLY, NFU1, Lyrm4, ENSCPOP00000025134, Isca1, Bola2b, IBA57, ENSCPOP00000027472, ISCA2, CIAPIN1, BOLA3
Mitochondrial iron-sulfur cluster biogenesis, and Aminotransferase class V domain: FXN, ISCU, MOCOS, HSCB, Nfs1, SCLY, NFU1, Lyrm4, ENSCPOP00000025134, Isca1, IBA57, ENSCPOP00000027472, ISCA2
Aminotransferase class V domain, and L-cysteine desulfurase complex: FXN, ISCU, MOCOS, Nfs1, SCLY, NFU1, Lyrm4
EF-hand domain-containing protein EFHC1/EFHC2/EFHB, and Enkurin domain: EFHB, WDR90, ENKUR, PACRGL, EFHC2
Iron-sulfur cluster assembly complex, and Cellular response to menadione: GLRX5, Glrx3, NDOR1, BOLA1, Bola2b, CIAPIN1, BOLA3
CIA complex, and Mrp/NBP35 ATP-binding protein: NARF, CIAO2B, NUBP2, CIAO3, NUBPL, ABCB7, NUBP1, CIAO2A, CIAO1, MMS19
CIA complex: CIAO2B, CIAO3, CIAO2A, CIAO1, MMS19
Heme metabolic process, and Gfo/Idh/MocA-like oxidoreductase, C-terminal: BLVRB, HMOX2, ABCB6, UROS, ENDOV, HMBS, ALAD, BLVRA, FECH, SLC2A10, HMOX1, UROD, CPOX, GFOD1, SLC25A38, GFOD2, PPOX
Protoporphyrinogen IX metabolic process, and Heme transmembrane transport: ABCB6, UROS, ENDOV, HMBS, ALAD, FECH, UROD, CPOX, SLC25A38, PPOX
Protoporphyrinogen IX biosynthetic process: UROS, HMBS, ALAD, UROD, CPOX
Heme catabolic process, and Gfo/Idh/MocA-like oxidoreductase, C-terminal: BLVRB, HMOX2, BLVRA, SLC2A10, HMOX1, GFOD1, GFOD2
TauD/TfdA-like domain, and Mitochondrial carrier protein Mtm1-like: BBOX1, TMLHE, SLC25A39, SLC25A40, TXNL1
Mixed, incl. Respiratory chain complex III assembly, and ZHX, C2H2 finger domain: ZFR, FAM83A, MTMR12, PDZD2, TTC14, FAM83C, ZHX2, TBC1D31, SLC25A37, UQCC1, RBM33, UQCC2, ZHX3, UQCC3
Respiratory chain complex III assembly, and FAM83, N-terminal: FAM83C, UQCC1, RBM33, UQCC2, UQCC3
Mixed, incl. Iron import into the mitochondrion, and Myotubularin-associated protein: ZFR, MTMR12, PDZD2, TTC14, SLC25A37
Mixed, incl. UBX domain, and VCP-NPL4-UFD1 AAA ATPase complex: YOD1, FAF1, UFD1, NSFL1C, TRIP13, UBXN1, SPATA5, IQCA1L, SPATA5L1, UBAC2, FAF2, VCPIP1, Atxn3, Ubxn7, UBXN4, PLAA, KCTD13, BTBD9, ASPSCR1, FIGN, UBXN6, UBXN2B, ENSCPOP00000021625, MAD2L1BP, NVL, UBE4B, UBXN2A, KCTD10, IQCA1, NPLOC4, UBXN8, TNFAIP1, UBXN10, UBXN11, SVIP, VCP
Mixed, incl. UBX domain, and Preribosome binding: YOD1, UFD1, NSFL1C, SPATA5, IQCA1L, SPATA5L1, UBAC2, FAF2, VCPIP1, Atxn3, Ubxn7, UBXN4, PLAA, ASPSCR1, FIGN, UBXN6, UBXN2B, NVL, UBE4B, UBXN2A, NPLOC4, UBXN8, UBXN10, UBXN11, SVIP, VCP
UBX domain, and Preribosome binding: YOD1, UFD1, NSFL1C, SPATA5, SPATA5L1, FAF2, VCPIP1, Ubxn7, UBXN4, PLAA, ASPSCR1, UBXN6, UBXN2B, NVL, UBE4B, UBXN2A, NPLOC4, UBXN10, UBXN11, VCP
UBX domain, and UFD1-NPL4 complex: UFD1, NSFL1C, SPATA5, FAF2, VCPIP1, Ubxn7, UBXN4, ASPSCR1, UBXN6, UBXN2B, UBXN2A, NPLOC4, UBXN10, VCP
VCP-NPL4-UFD1 AAA ATPase complex: UFD1, FAF2, Ubxn7, NPLOC4, VCP
Domain present in ubiquitin-regulatory proteins: NSFL1C, ASPSCR1, UBXN6, UBXN2A, UBXN10
Mixed, incl. Ubiquitin conjugation factor E4, and Preribosome binding: YOD1, SPATA5L1, PLAA, UBE4B, UBXN11
BTB/POZ domain-containing adapter for CUL3-mediated RhoA degradation protein 1/2/3, and Negative regulation of protein deubiquitination: FAF1, UBXN1, KCTD13, KCTD10, TNFAIP1
Cilia- and flagella-associated protein 68/107, and Ciliary base: SPACA9, CFAP77, C11orf1, FAM183A, C5orf49
Mixed, incl. Sel1-like repeat, and ER ubiquitin ligase complex: SEL1L3, RNF139, OS9, AMFR, DELE1, RNF145, FAM8A1, HERPUD2, SEL1L2, DERL3, FIGNL2, ERLEC1, FIGNL1, SYVN1, UBE2G2, RNF5, HM13, RNF185, ENSCPOP00000025817, DERL1, RNF121, CHFR, COA7, DERL2, LRP2BP, SEL1L, MARCHF6
Mixed, incl. Sel1-like repeat, and Derlin-1 retrotranslocation complex: SEL1L3, RNF139, OS9, AMFR, DELE1, RNF145, SEL1L2, DERL3, FIGNL2, ERLEC1, FIGNL1, SYVN1, UBE2G2, HM13, ENSCPOP00000025817, DERL1, CHFR, COA7, DERL2, LRP2BP, SEL1L, MARCHF6
Mixed, incl. Hrd1p ubiquitin ligase ERAD-L complex, and Sel1-like repeat: SEL1L3, OS9, AMFR, RNF145, SEL1L2, DERL3, ERLEC1, FIGNL1, SYVN1, UBE2G2, ENSCPOP00000025817, DERL1, COA7, DERL2, LRP2BP, SEL1L, MARCHF6
Mixed, incl. Hrd1p ubiquitin ligase ERAD-L complex, and Protein OS-9-like: SEL1L3, OS9, AMFR, SEL1L2, DERL3, ERLEC1, SYVN1, UBE2G2, DERL1, DERL2, SEL1L, MARCHF6
Hrd1p ubiquitin ligase ERAD-L complex: OS9, SYVN1, DERL1, DERL2, SEL1L
